A KEGG organism pathway
Organism: Providencia xihuensis (Prokaryotes > Bacteria > Enterobacteria > Providencia)
Derived from the reference map by orthology, which does not show that the pathway is active here.
Only part of this genome's gene assignments is listed here.

Reactions:
- L-Glutamate <=> Ammonia + 2-Oxoglutarate. L-Glutamate + NADP+ + H2O <=> 2-Oxoglutarate + Ammonia + NADPH + H+ (R00248, EC 1.4.1.4). Catalysed by glutamate dehydrogenase (NADP+): gdhA (ACE2AL_00465).
- L-Glutamate => L-Glutamine. ATP + L-Glutamate + Ammonia <=> ADP + Orthophosphate + L-Glutamine (R00253, EC 6.3.1.2). Catalysed by glutamine synthetase: glnA (ACE2AL_01255).
- L-Glutamine => Ammonia + L-Glutamate. L-Glutamine + H2O <=> L-Glutamate + Ammonia (R00256, EC 3.5.1.2, 6.3.5.5). Catalysed by glutaminase: glsB (ACE2AL_04240); carbamoyl-phosphate synthase large subunit: carB (ACE2AL_03255); carbamoyl-phosphate synthase small subunit: carA (ACE2AL_03250).
- L-Glutamine => Carbamoyl phosphate. 2 ATP + L-Glutamine + HCO3- + H2O <=> 2 ADP + Orthophosphate + L-Glutamate + Carbamoyl phosphate (R00575, EC 6.3.5.5). Catalysed by carbamoyl-phosphate synthase large subunit: carB; carbamoyl-phosphate synthase small subunit: carA.
- L-Glutamine => D-Glucosamine 6-phosphate. L-Glutamine + D-Fructose 6-phosphate <=> L-Glutamate + D-Glucosamine 6-phosphate (R00768, EC 2.6.1.16). Catalysed by glutamine---fructose-6-phosphate transaminase (isomerizing): glmS (ACE2AL_00140).
- L-Glutamine => 5-Phosphoribosylamine. 5-Phosphoribosylamine + Diphosphate + L-Glutamate <=> L-Glutamine + 5-Phospho-alpha-D-ribose 1-diphosphate + H2O (R01072, EC 2.4.2.14). Catalysed by amidophosphoribosyltransferase: purF (ACE2AL_08290).
- (S)-1-Pyrroline-5-carboxylate <=> L-Glutamate. (S)-1-Pyrroline-5-carboxylate + NAD+ + 2 H2O <=> L-Glutamate + NADH + H+ (R00707, EC 1.2.1.88). Catalysed by RHH-type transcriptional regulator, proline utilization regulon repressor / proline dehydrogenase / delta 1-pyrroline-5-carboxylate dehydrogenase: putA (ACE2AL_13520).
- (S)-1-Pyrroline-5-carboxylate <=> L-Glutamate. (S)-1-Pyrroline-5-carboxylate + NADP+ + 2 H2O <=> L-Glutamate + NADPH + H+ (R00708, EC 1.2.1.88). Catalysed by RHH-type transcriptional regulator, proline utilization regulon repressor / proline dehydrogenase / delta 1-pyrroline-5-carboxylate dehydrogenase: putA.
- L-Aspartate => Oxaloacetate. L-Aspartate + H2O + Oxygen <=> Oxaloacetate + Ammonia + Hydrogen peroxide (R00357, EC 1.4.3.16). Catalysed by L-aspartate oxidase: nadB (ACE2AL_07440).
- L-Aspartate => L-Asparagine. ATP + L-Aspartate + Ammonia <=> AMP + Diphosphate + L-Asparagine (R00483, EC 6.3.1.1). Catalysed by aspartate--ammonia ligase: asnA (ACE2AL_00215).
- L-Asparagine => L-Aspartate. L-Asparagine + H2O <=> L-Aspartate + Ammonia (R00485, EC 3.5.1.1). Catalysed by L-asparaginase: ansA (ACE2AL_09860).
- L-Aspartate => Fumarate. L-Aspartate <=> Fumarate + Ammonia (R00490, EC 4.3.1.1). Catalysed by aspartate ammonia-lyase: ACE2AL_13850.
- L-Aspartate <=> D-Aspartate (R00491, EC 5.1.1.13). Catalysed by aspartate racemase: ACE2AL_12795.
- L-Aspartate => N6-(1,2-Dicarboxyethyl)-AMP. GTP + IMP + L-Aspartate <=> GDP + Orthophosphate + N6-(1,2-Dicarboxyethyl)-AMP (R01135, EC 6.3.4.4). Catalysed by adenylosuccinate synthase: ACE2AL_18925.
- L-Aspartate => N-Carbamoyl-L-aspartate. Carbamoyl phosphate + L-Aspartate <=> Orthophosphate + N-Carbamoyl-L-aspartate (R01397, EC 2.1.3.2). Catalysed by aspartate carbamoyltransferase catalytic subunit: pyrB (ACE2AL_18530); aspartate carbamoyltransferase regulatory subunit: pyrI (ACE2AL_18535).
- L-Aspartate => N-(L-Arginino)succinate. ATP + L-Citrulline + L-Aspartate <=> AMP + Diphosphate + N-(L-Arginino)succinate (R01954, EC 6.3.4.5). Catalysed by argininosuccinate synthase: ACE2AL_19700.
- N-(L-Arginino)succinate => Fumarate. N-(L-Arginino)succinate <=> Fumarate + L-Arginine (R01086, EC 4.3.2.1). Catalysed by argininosuccinate lyase: argH (ACE2AL_19695).

The pathway described above: Alanine, aspartate and glutamate metabolism - Providencia xihuensis
KEGG pathway pxh00250
Class: Metabolism > Amino acid metabolism
